MapMan bin: RNA processing > pre-mRNA splicing > spliceosome-associated non-snRNP MOS4-associated complex (MAC) > associated components > component Bud13
Species: Brassica napus
Database: MapMan bin assignment (PLAZA 5.0)
Identifier: 16.2.5.2.10
Parent bin: RNA processing > pre-mRNA splicing > spliceosome-associated non-snRNP MOS4-associated complex (MAC) > associated components

Genes assigned to this bin (4):
C05p39530 A05p25450 C05p31200 A09p34380
